Propanoate metabolism in unclassified Oscillospiraceae (metagenomic species pangenome msp_0240)
Subsystem of Gut microbiome atlas model msp_0240, a genome-scale metabolic model of unclassified Oscillospiraceae (metagenomic species pangenome msp_0240). It holds 12 reactions.
The model file names no subsystems; reactions are grouped by the subsystem or pathway that their identifiers have in BiGG, VMH, KEGG or MetaCyc, so a group may be only a fragment of its pathway.

1. Propinol adenylate:CoA ligase (AMP-forming) (rxn00675), EC 6.2.1.1, 6.2.1.17
   CoA + Propionyladenylate -> AMP + Propionyl-CoA  (cytosol)

2. acetyl-CoA:phosphate acetyltransferase (rxn00670), EC 2.3.1.8
   Phosphate + H+ + Propionyl-CoA <-> CoA + Propionyl phosphate  (cytosol)

3. Acetyl-CoA:propanoate CoA-transferase (rxn01056), EC 2.8.3.1
   Propionate + Lactoyl-CoA <-> Propionyl-CoA + L-Lactate  (cytosol)

4. 2-oxobutanoate:ferredoxin 2-oxidoreductase (CoA-propanoylating) (rxn14178), EC 1.2.7.1, 1.2.7.2
   CoA + 2-Oxobutyrate + 2 Oxidizedferredoxin <-> CO2 + 2 H+ + Propionyl-CoA + 2 Reducedferredoxin  (cytosol)

5. 1-Aminocyclopropane-1-carboxylate endolyase (deaminating) (rxn00738), EC 3.5.99.7
   H2O + 1-Aminocyclopropane-1-carboxylate -> NH3 + 2-Oxobutyrate  (cytosol)

6. 2-Hydroxybutyrate:NAD+ oxidoreductase (rxn00741), EC 1.1.1.27
   NADH + H+ + 2-Oxobutyrate -> NAD + 2-Hydroxybutyrate  (cytosol)

7. Glycerone-phosphate phospho-lyase (rxn00748), EC 4.2.3.3
   Glycerone-phosphate -> Phosphate + H+ + 2-Oxopropanal  (cytosol)

8. aldose reductase (methylglyoxal) (rxn01832), EC 1.1.1.-
   NADPH + H+ + 2-Oxopropanal -> NADP + Acetol  (cytosol)

9. Propanoate:CoA ligase (AMP-forming) (rxn00986), EC 6.2.1.1, 6.2.1.17
   PPi + Propionyladenylate -> ATP + H+ + Propionate  (cytosol)

10. Acetoacetyl-CoA:acetate CoA-transferase (rxn00990), EC 2.8.3.8
   Acetate + Acetoacetyl-CoA <-> Acetyl-CoA + Acetoacetate  (cytosol)

11. Lactoyl-CoA hydro-lyase (rxn02123), EC 4.2.1.54
   Lactoyl-CoA <-> H2O + Acrylyl-CoA  (cytosol)

12. 2-Hydroxybutane-1,2,3-tricarboxylate hydro-lyase (rxn03060), EC 4.2.1.79
   2-Methylcitrate <-> H2O + cis-2-Methylaconitate  (cytosol)